Clusters of the STRING functional association network
Organism: Rhodanobacter denitrificans

Cytochrome c-type biogenesis: ccmA, AGG89489.1, ccmC, AGG89491.1, ccmE
Mixed, incl. TatD related DNase, and Transcriptional regulator MarR-type, conserved site: AGG89479.1, AGG89480.1, AGG89481.1, AGG89482.1, AGG89483.1
Poly-hydroxybutyrate metabolic process: AGG88626.1, AGG88627.1, AGG89484.1, AGG89485.1, AGG89738.1
Mixed, incl. Tryptophan metabolism, and Carnitine metabolic process: AGG87253.1, kynA, AGG87727.1, AGG88323.1, AGG88324.1, AGG88325.1, AGG88326.1, AGG88327.1, AGG88328.1, kynU, AGG88371.1, AGG88372.1, AGG88373.1, AGG88375.1, nbaC, kmo, AGG89663.1, AGG89664.1, AGG90987.1, AGG90988.1
Tryptophan catabolic process, and Tryptophan metabolism: AGG87253.1, kynA, AGG88323.1, AGG88325.1, AGG88326.1, AGG88327.1, AGG88328.1, kynU, AGG88372.1, nbaC, kmo
De novo NAD biosynthetic process, and Tryptophan metabolism: AGG88323.1, AGG88325.1, kynU, AGG88372.1, nbaC, kmo
Mixed, incl. Carnitine metabolic process, and Neurolysin/Thimet oligopeptidase, domain 2: AGG87727.1, AGG88324.1, AGG89663.1, AGG89664.1, AGG90987.1, AGG90988.1
Mixed, incl. DNA repair, and Uncharacterised conserved protein UCP037290: nth, AGG88787.1, AGG88788.1, AGG88789.1, AGG88790.1, AGG88791.1, lexA, AGG88810.1, AGG88811.1, AGG88812.1, AGG88922.1, AGG88923.1, AGG88924.1, AGG88925.1, dnaE2, AGG88994.1, AGG88995.1, AGG88996.1, AGG88997.1, AGG88998.1, AGG88999.1, AGG89000.1, AGG89447.1, AGG89448.1, AGG89819.1, AGG89820.1, AGG89821.1, AGG89822.1, AGG89823.1, AGG90097.1, AGG90098.1, AGG90099.1, AGG90102.1, AGG90104.1, AGG90106.1, AGG90107.1, AGG90108.1, AGG90505.1, AGG90506.1, AGG90507.1, AGG90508.1, AGG90509.1, dinB, AGG90511.1, ung, AGG90594.1, AGG90734.1, AGG90735.1, AGG90736.1, AGG90737.1, AGG90900.1, AGG90985.1
Mixed, incl. Base excision repair, and methylated-DNA-[protein]-cysteine S-methyltransferase activity: nth, AGG88922.1, AGG88923.1, AGG88924.1, AGG88925.1, AGG89447.1, AGG89448.1, AGG89819.1, AGG89820.1, AGG89821.1, AGG89822.1, AGG89823.1, AGG90097.1, AGG90098.1, AGG90099.1, AGG90102.1, AGG90104.1, AGG90106.1, AGG90107.1, AGG90108.1, ung, AGG90594.1, AGG90734.1, AGG90735.1, AGG90736.1, AGG90737.1, AGG90900.1, AGG90985.1
Mixed, incl. Base excision repair, and methylated-DNA-[protein]-cysteine S-methyltransferase activity: nth, AGG88922.1, AGG88923.1, AGG88924.1, AGG88925.1, AGG89447.1, AGG89448.1, AGG89819.1, AGG89820.1, AGG89821.1, AGG89822.1, AGG89823.1, ung, AGG90594.1, AGG90734.1, AGG90735.1, AGG90736.1, AGG90737.1, AGG90900.1, AGG90985.1
Base excision repair, and methylated-DNA-[protein]-cysteine S-methyltransferase activity: nth, AGG88922.1, AGG88923.1, AGG88924.1, AGG88925.1, AGG89447.1, AGG89448.1, ung, AGG90594.1, AGG90900.1, AGG90985.1
Endonuclease III, and methylated-DNA-[protein]-cysteine S-methyltransferase activity: AGG88922.1, AGG88923.1, AGG88924.1, AGG88925.1, AGG89447.1, AGG89448.1
AP endonuclease 1, and Helix-hairpin-helix motif: nth, ung, AGG90594.1, AGG90900.1, AGG90985.1
Mixed, incl. Phosphoenolpyruvate phosphomutase, and Formyl transferase-like, C-terminal domain superfamily: AGG89819.1, AGG89820.1, AGG89821.1, AGG89822.1, AGG89823.1
Mixed, incl. rRNA (guanine-N2-)-methyltransferase activity, and Metallo-beta-lactamase: AGG90097.1, AGG90098.1, AGG90099.1, AGG90102.1, AGG90104.1
Mixed, incl. DNA-directed DNA polymerase activity, and LexA-like: AGG88787.1, AGG88788.1, AGG88789.1, AGG88790.1, AGG88791.1, lexA, AGG88810.1, AGG88811.1, AGG88812.1, dnaE2, AGG88996.1, AGG88997.1, AGG88998.1, AGG88999.1, AGG89000.1, AGG90505.1, AGG90506.1, AGG90507.1, AGG90508.1, AGG90509.1, dinB, AGG90511.1
Mixed, incl. LexA-like, and DNA-directed DNA polymerase activity: AGG88787.1, AGG88788.1, AGG88789.1, AGG88790.1, AGG88791.1, lexA, AGG88810.1, AGG88811.1, AGG88812.1, dnaE2, AGG88996.1, AGG88997.1, AGG88998.1, AGG88999.1, AGG89000.1
Mixed, incl. Uncharacterised conserved protein UCP037290, and PHP domain: lexA, AGG88810.1, AGG88811.1, AGG88812.1, dnaE2, AGG88996.1, AGG88997.1
Mixed, incl. UmuC domain, and Peptidase S24, LexA-like: AGG88787.1, AGG88788.1, AGG88789.1, AGG88790.1, AGG88791.1
Mixed, incl. UmuC domain, and Glutathione synthase activity: AGG90505.1, AGG90506.1, AGG90507.1, AGG90508.1, AGG90509.1, dinB, AGG90511.1
Mixed, incl. Lipoic acid metabolism, and Tail specific protease: AGG87207.1, AGG87208.1, AGG87353.1, AGG87356.1, AGG87358.1, AGG87359.1, lipB, lipA, AGG87577.1, AGG89391.1, AGG89392.1, lipA-2, AGG89395.1, AGG90944.1
Mixed, incl. Lipoic acid metabolism, and Tail specific protease: lipB, lipA, AGG87577.1, AGG89391.1, AGG89392.1, lipA-2, AGG89395.1
Mixed, incl. Regulation of peptidase activity, and Trypsin-like peptidase domain: AGG87207.1, AGG87208.1, AGG87353.1, AGG87356.1, AGG87358.1, AGG87359.1, AGG90944.1
Mixed, incl. Glycosyl transferase family 2, and Nucleotide-sugar metabolic process: AGG87535.1, AGG87536.1, AGG87740.1, AGG87741.1, AGG87742.1, AGG87743.1, AGG87745.1, AGG87746.1, AGG87747.1, AGG87748.1, AGG87749.1, AGG87750.1, AGG87751.1, AGG87752.1, AGG87757.1, AGG87758.1, AGG87920.1, AGG88073.1, AGG88074.1, AGG88075.1, AGG88076.1, AGG88077.1, AGG88078.1, AGG88079.1, AGG88080.1, AGG88202.1, AGG88413.1, AGG89169.1, AGG89269.1, AGG89309.1, AGG89354.1, AGG90254.1, AGG90661.1, AGG90756.1, AGG90759.1, AGG90760.1, AGG90761.1, AGG90762.1, AGG90763.1, AGG90764.1, AGG90765.1, AGG90969.1
Mixed, incl. Polyketide sugar unit biosynthesis, and Glycosyl transferase family 2: AGG87740.1, AGG87741.1, AGG87742.1, AGG87743.1, AGG87745.1, AGG87746.1, AGG87747.1, AGG87748.1, AGG87749.1, AGG87750.1, AGG87751.1, AGG87752.1, AGG87757.1, AGG87758.1, AGG87920.1, AGG88073.1, AGG88074.1, AGG88075.1, AGG88076.1, AGG88077.1, AGG88080.1
Mixed, incl. Polyketide sugar unit biosynthesis, and Polysaccharide biosynthesis protein: AGG87740.1, AGG87741.1, AGG87742.1, AGG87743.1, AGG87745.1, AGG87746.1, AGG87747.1, AGG87748.1, AGG87749.1, AGG87750.1, AGG88080.1
Polyketide sugar unit biosynthesis: AGG87740.1, AGG87741.1, AGG87742.1, AGG87743.1, AGG87746.1
Mixed, incl. Acyltransferase family, and Glycosyl transferase, family 1: AGG87745.1, AGG87747.1, AGG87748.1, AGG87749.1, AGG87750.1
Glycosyl transferase family 2, and ABC-2 type transporter: AGG87751.1, AGG87752.1, AGG87757.1, AGG87758.1, AGG87920.1, AGG88076.1
Mixed, incl. CDP-diacylglycerol metabolic process, and PDZ domain 6: AGG88191.1, AGG88193.1, uppS, frr, pyrH
Mixed, incl. Glycosyl transferase family 2, and Mannosylation: AGG87535.1, AGG87536.1, AGG88202.1, AGG88413.1, AGG89169.1, AGG89269.1, AGG89309.1, AGG89354.1, AGG90254.1, AGG90661.1, AGG90756.1, AGG90759.1, AGG90760.1, AGG90761.1, AGG90762.1, AGG90763.1, AGG90764.1, AGG90765.1, AGG90969.1
Mixed, incl. Mannosylation, and D-xylose metabolic process: AGG88202.1, AGG88413.1, AGG89169.1, AGG89269.1, AGG89354.1, AGG90756.1, AGG90759.1, AGG90760.1, AGG90761.1, AGG90762.1, AGG90763.1, AGG90764.1, AGG90765.1, AGG90969.1
Glycosyltransferase 2-like, and Mannosylation: AGG90759.1, AGG90760.1, AGG90762.1, AGG90763.1, AGG90764.1, AGG90765.1
NodB homology domain, and Beta-glucan biosynthetic process: AGG87535.1, AGG87536.1, AGG89309.1, AGG90254.1, AGG90661.1
Mixed, incl. Glycosyltransferase subfamily 4-like, N-terminal domain, and Ubiquitin-like modifier activating enzyme activity: AGG90124.1, AGG90125.1, AGG90127.1, AGG90129.1, AGG90130.1, AGG90131.1, AGG90138.1, AGG90139.1, AGG90140.1, AGG90141.1, AGG90142.1, AGG90143.1, AGG90144.1, AGG90145.1, AGG90146.1, AGG90147.1, AGG90149.1, AGG90150.1, AGG90151.1, AGG90152.1, AGG90153.1, AGG90154.1, AGG90155.1, AGG90156.1, AGG90157.1, AGG90158.1, AGG90159.1
Mixed, incl. Glycosyltransferase subfamily 4-like, N-terminal domain, and Extracellular polysaccharide metabolic process: AGG90127.1, AGG90129.1, AGG90130.1, AGG90131.1, AGG90142.1, AGG90143.1, AGG90144.1, AGG90145.1, AGG90146.1, AGG90147.1, AGG90149.1, AGG90150.1, AGG90151.1, AGG90152.1, AGG90153.1, AGG90154.1, AGG90155.1, AGG90156.1, AGG90157.1, AGG90158.1, AGG90159.1
Mixed, incl. Glycosyltransferase subfamily 4-like, N-terminal domain, and Extracellular polysaccharide metabolic process: AGG90142.1, AGG90143.1, AGG90144.1, AGG90146.1, AGG90147.1, AGG90149.1, AGG90150.1, AGG90151.1, AGG90152.1, AGG90153.1, AGG90154.1, AGG90155.1, AGG90156.1, AGG90157.1, AGG90158.1, AGG90159.1
Mixed, incl. Extracellular polysaccharide metabolic process, and SLBB domain: AGG90143.1, AGG90149.1, AGG90150.1, AGG90151.1, AGG90152.1, AGG90153.1, AGG90154.1, AGG90156.1, AGG90157.1, AGG90158.1, AGG90159.1
Mixed, incl. O-Antigen ligase, and Acetyltransferase (GNAT) domain: AGG90143.1, AGG90149.1, AGG90150.1, AGG90151.1, AGG90152.1
Mostly uncharacterized, incl. Methyltransferase, class B, and Glycosyltransferase Family 4: AGG87733.1, AGG87825.1, AGG87826.1, AGG87827.1, AGG87828.1, AGG87829.1, AGG87830.1, AGG87831.1, AGG87832.1, AGG87833.1, AGG87834.1, AGG87835.1, AGG87836.1, AGG87837.1, AGG87838.1, AGG87839.1, AGG87840.1, AGG87841.1, AGG87842.1, AGG87843.1, AGG87844.1, AGG87845.1, AGG87846.1, AGG87911.1, AGG89146.1, AGG89147.1, AGG90441.1
